Organism: Paenibacillus naphthalenovorans. Proteins placed by automatic annotation (unreviewed entries).

Other members. Genes: lspA (IJ22_10050, A0A0U2ILT3)

Pathway: lipoprotein biosynthesis (signal peptide cleavage) (protein modification) in Paenibacillus naphthalenovorans.
